Unassigned in Pseudomonas fragi NBRC 3458
Subsystem of AGORA2 Pseudomonas fragi NBRC 3458, a genome-scale metabolic model of Pseudomonas fragi NBRC 3458, version 2.01. It holds 5 reactions and 4 genes.
Reactions are grouped by the subsystem they have in other AGORA2 strains.

1. Propanoate:CoA ligase (AMP-forming) irreversible
   ATP + H+ + Propionate -> Propinol adenylate + Diphosphate  (cytoplasm)
   Genes: PFR01S_RS18975 or PFR01S_RS12615

2. Propinol Adenylate:Coa Ligase (AMP-Forming) Ec:6.2.1.17 Ec:6.2.1.1
   Propinol adenylate + CoA <-> AMP + H+ + Propanoyl-CoA  (cytoplasm)
   Genes: PFR01S_RS18975 or PFR01S_RS12615

3. ATP:(R)-Glycerate 3-Phosphotransferase Ec:2.7.1.31
   ATP + D-glycerate -> 3-Phospho-D-glycerate + ADP + H+  (cytoplasm)
   Genes: PFR01S_RS15305

4. Isocitrate:NADP+ Oxidoreductase (Decarboxylating) Ec:1.1.1.42
   Isocitrate + NADP+ <-> oxalatosuccinate(3-) + H+ + NADPH  (cytoplasm)
   Genes: PFR01S_RS17215

5. Oxalosuccinate:NADP+ Oxidoreductase (Decarboxylating) Ec:1.1.1.42
   oxalatosuccinate(3-) + H+ -> 2-Oxoglutarate + CO2  (cytoplasm)
   Genes: PFR01S_RS17215

Genes: PFR01S_RS17215, PFR01S_RS18975, PFR01S_RS12615, PFR01S_RS15305